1,6-anhydro-N-acetylmuramate degradation in Polynucleobacter tropicus

Class: Amino-sugar metabolism. Proteins placed by automatic annotation (unreviewed entries).

Member: anhydro-N-acetylmuramic acid kinase (EC 2.7.1.170). Genes: anmK (DCO17_09360, A0A6M9Q3D3)
  1,6-anhydro-N-acetyl-beta-muramate + ATP + H2O = N-acetyl-D-muramate 6-phosphate + ADP + H(+) [RHEA:24952]
